# Glyoxylate and dicarboxylate metabolism - Candidatus Rhodoluna planktonica
KEGG pathway rpla00630
Organism: Candidatus Rhodoluna planktonica (Prokaryotes > Bacteria > Actinomycetota > Rhodoluna)
Derived from the reference map by orthology, which does not show that the pathway is active here.
Class: Metabolism > Carbohydrate metabolism

Reactions
- Propanoyl-CoA => (S)-Methylmalonyl-CoA. ATP + Propanoyl-CoA + HCO3- <=> ADP + Orthophosphate + (S)-Methylmalonyl-CoA (R01859, EC 6.4.1.3). Catalysed by acetyl-CoA/propionyl-CoA/long-chain acyl-CoA carboxylase, biotin carboxylase, biotin carboxyl carrier protein: A4Z71_05460; propionyl-CoA/long-chain acyl-CoA carboxylase carboxyl transferase subunit: A4Z71_05425.
- 2-Phosphoglycolate => Glycolate. 2-Phosphoglycolate + H2O <=> Glycolate + Orthophosphate (R01334, EC 3.1.3.18). Catalysed by phosphoglycolate phosphatase: A4Z71_06080.
- Glyoxylate + L-Glutamate => 2-Oxoglutarate + Glycine. Glycine + 2-Oxoglutarate <=> Glyoxylate + L-Glutamate (R00372, EC 2.6.1.-). Catalysed by 2-aminoadipate transaminase: A4Z71_06905.
- Glyoxylate => Glycine. L-Alanine + Glyoxylate <=> Pyruvate + Glycine (R00369, EC 2.6.1.-). Catalysed by 2-aminoadipate transaminase: A4Z71_06905.
- Glycine => L-Serine. 5,10-Methylenetetrahydrofolate + Glycine + H2O <=> Tetrahydrofolate + L-Serine (R00945, EC 2.1.2.1). Catalysed by glycine hydroxymethyltransferase: A4Z71_05635.
- Glycine => Ammonia. Glycine + Tetrahydrofolate + NAD+ <=> 5,10-Methylenetetrahydrofolate + Ammonia + CO2 + NADH + H+ (R01221, EC 1.4.1.27). Catalysed by dihydrolipoyl dehydrogenase: A4Z71_03240.
- Acetyl-CoA + Oxaloacetate <=> Citrate. Citrate + CoA <=> Acetyl-CoA + H2O + Oxaloacetate (R00351, EC 2.3.3.1). Catalysed by citrate synthase: A4Z71_02285.
- Citrate <=> cis-Aconitate. Citrate <=> cis-Aconitate + H2O (R01325, EC 4.2.1.3). Catalysed by aconitate hydratase A / 2-methylisocitrate dehydratase: acnA (A4Z71_03325).
- cis-Aconitate <=> Isocitrate. Isocitrate <=> cis-Aconitate + H2O (R01900, EC 4.2.1.3). Catalysed by aconitate hydratase A / 2-methylisocitrate dehydratase: acnA.
- 2-Oxoglutarate + Glyoxylate => 2-Hydroxy-3-oxoadipate. 2-Hydroxy-3-oxoadipate + CO2 <=> 2-Oxoglutarate + Glyoxylate (R00474, EC 2.2.1.5). Catalysed by multifunctional 2-oxoglutarate metabolism enzyme: kgd (A4Z71_02100).
- L-Glutamate => L-Glutamine. ATP + L-Glutamate + Ammonia <=> ADP + Orthophosphate + L-Glutamine (R00253, EC 6.3.1.2). Catalysed by glutamine synthetase: A4Z71_03195, A4Z71_03205, A4Z71_06020.
- Hydroxypyruvate <=> 2-Hydroxy-3-oxopropanoate (R01394, EC 5.3.1.22). Catalysed by hydroxypyruvate isomerase: A4Z71_00320.
- Acetate => Acetyl-CoA. ATP + Acetate + CoA <=> AMP + Diphosphate + Acetyl-CoA (R00235, EC 6.2.1.1). Catalysed by acetyl-CoA synthetase: A4Z71_01310.
- N-Formylderivatives => Formate. 10-Formyltetrahydrofolate + H2O <=> Formate + Tetrahydrofolate (R00944, EC 3.5.1.10). Catalysed by formyltetrahydrofolate deformylase: purU (A4Z71_05640).
